Organism: Solanum tuberosum
Source: MapMan bin assignment (PLAZA 5.0)

Component (1):
- LOC102600981 (transcription elongation factor SPT4 homolog 2-like)

Component (1):
PGSC0003DMG401024850

MapMan bin: RNA biosynthesis > RNA polymerase II-dependent transcription > transcription elongation > SPT4-SPT5 transcription elongation complex
Identifier: 15.3.5.3
Parent bin: RNA biosynthesis > RNA polymerase II-dependent transcription > transcription elongation
Child terms with annotated genes: RNA biosynthesis > RNA polymerase II-dependent transcription > transcription elongation > SPT4-SPT5 transcription elongation complex > component SPT4 (1); RNA biosynthesis > RNA polymerase II-dependent transcription > transcription elongation > SPT4-SPT5 transcription elongation complex > component SPT5 (1)
